Glycerophospholipid metabolism in Acrocarpospora macrocephala

Class: Membrane lipid metabolism. Proteins placed by automatic annotation (unreviewed entries).

Member: glycerol-3-phosphate dehydrogenase [NAD(P)(+)] (EC 1.1.1.94); glycerol-3-phosphate dehydrogenase (NAD(+)) (EC 1.1.1.8). Genes: gpsA (Amac_045090, A0A5M3WRY5)
  sn-glycerol 3-phosphate + NAD(+) = dihydroxyacetone phosphate + NADH + H(+) [RHEA:11092]
  sn-glycerol 3-phosphate + NADP(+) = dihydroxyacetone phosphate + NADPH + H(+) [RHEA:11096]
